Pectin degradation in Frigidibacter mobilis

Class: Glycan metabolism. Proteins placed by automatic annotation (unreviewed entries).

Sub-pathway: 2-dehydro-3-deoxy-D-gluconate from pectin
Step 4 of 5: 5-dehydro-4-deoxy-D-glucuronate isomerase (EC 5.3.1.17). Genes: kduI (AKL17_3279, A0A159Z5I0)
  5-dehydro-4-deoxy-D-glucuronate = 3-deoxy-D-glycero-2,5-hexodiulosonate [RHEA:23896]
